Organism: Agrobacterium albertimagni AOL15. Proteins placed by automatic annotation (unreviewed entries).

Sub-pathway: cob(II)yrinate a,c-diamide from precorrin-2 (aerobic route)
Step 9 of 10: hydrogenobyrinic acid a,c-diamide synthase (glutamine-hydrolyzing) (EC 6.3.5.9). Genes: cobB (QWE_10907, K2PFR3)
  hydrogenobyrinate + 2 L-glutamine + 2 ATP + 2 H2O = hydrogenobyrinate a,c-diamide + 2 L-glutamate + 2 ADP + 2 phosphate + 2 H(+) [RHEA:12544]

Sub-pathway: cob(II)yrinate a,c-diamide from sirohydrochlorin (anaerobic route)
Step 6 of 10: cobalt-precorrin-5B (C(1))-methyltransferase (EC 2.1.1.195). Genes: cbiD (QWE_10897, K2QFB2)
  Co-precorrin-5B + S-adenosyl-L-methionine = Co-precorrin-6A + S-adenosyl-L-homocysteine [RHEA:26285]

Sub-pathway: adenosylcobalamin from cob(II)yrinate a,c-diamide
Step 2 of 7: corrinoid adenosyltransferase (EC 2.5.1.17). Genes: QWE_22681 (K2Q0G9)
  2 cob(II)yrinate a,c diamide + reduced [electron-transfer flavoprotein] + 2 ATP = 2 adenosylcob(III)yrinate a,c-diamide + 2 triphosphate + oxidized [electron-transfer flavoprotein] + 3 H(+) [RHEA:11528]
  2 cob(II)alamin + reduced [electron-transfer flavoprotein] + 2 ATP = 2 adenosylcob(III)alamin + 2 triphosphate + oxidized [electron-transfer flavoprotein] + 3 H(+) [RHEA:28671]
Step 2 of 7: corrinoid adenosyltransferase (EC 2.5.1.17). Genes: QWE_23914 (K2QPU4)
  2 cob(II)alamin + reduced [electron-transfer flavoprotein] + 2 ATP = 2 adenosylcob(III)alamin + 2 triphosphate + oxidized [electron-transfer flavoprotein] + 3 H(+) [RHEA:28671]
  2 cob(II)yrinate a,c diamide + reduced [electron-transfer flavoprotein] + 2 ATP = 2 adenosylcob(III)yrinate a,c-diamide + 2 triphosphate + oxidized [electron-transfer flavoprotein] + 3 H(+) [RHEA:11528]
Step 5 of 7: adenosylcobinamide-phosphate guanylyltransferase (EC 2.7.7.62); adenosylcobinamide kinase (EC 2.7.1.156). Genes: cobU (QWE_22696, K2QQD8)
  adenosylcob(III)inamide phosphate + GTP + H(+) = adenosylcob(III)inamide-GDP + diphosphate [RHEA:22712]
  adenosylcob(III)inamide + ATP = adenosylcob(III)inamide phosphate + ADP + H(+) [RHEA:15769]
  adenosylcob(III)inamide + GTP = adenosylcob(III)inamide phosphate + GDP + H(+) [RHEA:15765]
Step 7 of 7: adenosylcobinamide-GDP ribazoletransferase (EC 2.7.8.26). Genes: cobS (QWE_10227, K2QW85)
  alpha-ribazole + adenosylcob(III)inamide-GDP = adenosylcob(III)alamin + GMP + H(+) [RHEA:16049]
  alpha-ribazole 5'-phosphate + adenosylcob(III)inamide-GDP = adenosylcob(III)alamin 5'-phosphate + GMP + H(+) [RHEA:23560]

Not placed at a step:
Member: threonine-phosphate decarboxylase (EC 4.1.1.81). Genes: QWE_10912 (K2Q7N6)
  O-phospho-L-threonine + H(+) = (R)-1-aminopropan-2-yl phosphate + CO2 [RHEA:11492]
Other members. Genes: cobQ (QWE_21926, K2P7Q6), QWE_22651 (K2P8B6), QWE_22661 (K2PWW7), QWE_22656 (K2Q0F7), QWE_10892 (K2Q3J1), cobD (QWE_10917, K2Q3J7), QWE_22666 (K2Q8E7), QWE_22646 (K2QQC5)

Pathway: adenosylcobalamin biosynthesis (cofactor biosynthesis) in Agrobacterium albertimagni AOL15.
